Organism: Brochothrix campestris FSL F6-1037. Proteins placed by automatic annotation (unreviewed entries).

Sub-pathway: XMP from IMP
Step 1 of 1: IMP dehydrogenase (EC 1.1.1.205). Genes: guaB (BCAMP_10995, W7CJK0)
  IMP + NAD(+) + H2O = XMP + NADH + H(+) [RHEA:11708]

Pathway: XMP biosynthesis via de novo pathway (purine metabolism) in Brochothrix campestris FSL F6-1037.
